One subsystem of 1577792.3 (emmamglass/ProbioticsAndWomensHealth), a genome-scale metabolic model of Terrisporobacter othiniensis: 17 reactions and 32 genes.
The model file names no subsystems; reactions are grouped by the subsystem or pathway that their identifiers have in BiGG, VMH, KEGG or MetaCyc, so a group may be only a fragment of its pathway.
Identifiers like roc:HF520_02575 are KEGG genes, often of other species, which seem to stand in for this genome's matching genes.

1. ATP:2-dehydro-3-deoxy-D-gluconate 6-phosphotransferase, EC 2.7.1.45
   2-keto-3-deoxygluconate + ATP <-> 2-Dehydro-3-deoxy-D-galactonate 6-phosphate + ADP + H+  (cytosol)
   Genes: roc:HF520_02575

2. Ribokinase, EC 2.7.1.15
   D-Ribose + ATP <-> ribose-5-phosphate + ADP + H+  (cytosol)
   Genes: pmib:BB2000_1246 or csh:Closa_1899 or roc:HF520_02000 or mbj:KQ51_01759 or svi:Svir_18020 or lhr:R0052_08860 or pvl:AOB99_08105

3. 5-phosphoribose pyrophosphorylase, EC 2.7.6.1
   ATP + ribose-5-phosphate <-> AMP + H+ + PRPP  (cytosol)
   Genes: roc:HF520_14135

4. 5-phosphoribose isomerase, EC 5.3.1.6
   ribose-5-phosphate <-> D-Ribulose5-phosphate  (cytosol)
   Genes: cdf:CD630_34800 or cbut:ATN24_17900

5. Erythrose-4-Phosphate Epimerase, EC 5.1.3.1
   D-Ribulose5-phosphate <-> D-Xylulose5-phosphate  (cytosol)
   Genes: roc:HF520_09730

6. Transketolase, EC 2.2.1.1
   D-Xylulose5-phosphate + alpha-D-Ribose 5-phosphate <-> Sedoheptulose7-phosphate + Glyceraldehyde3-phosphate  (cytosol)
   Genes: cdf:CD630_34600 or roc:HF520_14360 or apv:Apar_0129

7. 2-Dehydro-3-Deoxy-D-Gluconate-6-Phosphate D-Glyceraldehyde-3-Phosphate-Lyase, EC 4.1.2.-, 4.1.2.14
   2-Keto-3-deoxy-6-phosphogluconate <-> Glyceraldehyde3-phosphate + Pyruvate  (cytosol)
   Genes: roc:HF520_02570 or srub:C2R22_00830

8. D-Fructose 6-phosphate:D-glyceraldehyde-3-phosphate glycolaldehyde transferase, EC 2.2.1.1
   D-Xylulose5-phosphate + D-Erythrose4-phosphate <-> Glyceraldehyde3-phosphate + 6-O-phosphonato-beta-D-fructofuranose  (cytosol)
   Genes: cdf:CD630_34600 or roc:HF520_14360 or apv:Apar_0129

9. 2-Deoxy-D-Ribose-5-Phosphate Acetaldehyde-Lyase (D-Glyceraldehyde-3-Phosphate-Forming), EC 4.1.2.4
   deoxyribose-5-phosphate <-> Acetaldehyde + Glyceraldehyde3-phosphate  (cytosol)
   Genes: psor:RSJ16_15085 or lba:Lebu_0711 or psor:RSJ16_10540

10. Transaldolase, EC 2.2.1.2
   Glyceraldehyde3-phosphate + Sedoheptulose7-phosphate <-> D-fructose-6-phosphate + D-Erythrose4-phosphate  (cytosol)
   Genes: cbei:LF65_05125

11. Phosphogluconate Dehydrogenase (Decarboxylating), EC 1.1.1.351, 1.1.1.44
   6-Phospho-D-gluconate + NADP <-> NADPH + CO2 + D-Ribulose5-phosphate  (cytosol)
   Genes: snu:SPNA45_01674

12. D-glucose:ubiquinone oxidoreductase, EC 1.1.5.2
   Q + ALPHA-D-GLUCOSE <-> Gluconolactone + QH2  (cytosol)
   Genes: rba:RB10127

13. Phosphoglucomutase, EC 5.4.2.2, 5.4.2.7
   Ribose 1-phosphate <-> alpha-D-Ribose 5-phosphate  (cytosol)
   Genes: roc:HF520_09475 or nwe:SAMEA3174300_0446 or roc:HF520_05080 or aaxa:NCTC10138_01155 or salx:SALLE_v1c03860

14. 2-Deoxy-D-ribose 1-phosphate 1,5-phosphomutase, EC 5.4.2.7
   deoxyribose-1-phosphate <-> deoxyribose-5-phosphate  (cytosol)
   Genes: roc:HF520_09475 or aaxa:NCTC10138_01155

15. Deoxyribokinase, EC 2.7.1.15
   deoxyribose-5-phosphate + ADP + H+ <-> Thyminose + ATP  (cytosol)
   Genes: pmib:BB2000_1246 or csh:Closa_1899 or roc:HF520_02000 or mbj:KQ51_01759 or svi:Svir_18020 or lhr:R0052_08860 or pvl:AOB99_08105

16. glyceraldehyde ferredoxin oxidoreductase, EC 1.2.7.5
   H2O + D-Glyceraldehyde + Oxidizedferredoxin <-> 3 H+ + Glycerate + Reducedferredoxin  (cytosol)
   Genes: cace:CACET_c38030 or clj:CLJU_c20210

17. ATP:(R)-glycerate 2-phosphotransferase, EC 2.7.1.-, 2.7.1.165, 2.7.1.31
   ATP + Glycerate <-> ADP + H+ + 2-Phospho-D-glycerate  (cytosol)
   Genes: cdc:CD196_2876 or caer:CSV91_07250

Subsystem: Pentose phosphate pathway